Pentose and glucuronate interconversions in Lactobacillus kitasatonis
Subsystem of Lactobacillus_kitasatonis_MAG_01_testmultiplegenomes (TheMEMOLab/SalmonMicrobialGenomeAtlas_SMGA), a genome-scale metabolic model of Lactobacillus kitasatonis. It holds 4 reactions and 5 genes.

reaction | equation | compartment | EC | gene rule | PMID
L-arabinitol:NADP oxidoreductase | L-arabinitol + NADP+ ⇌ L-arabinose + H+ + NADPH | cytosol | - | Lactobacillus_kitasatonis_MAG_01__testmultiplegenomes.RAST.CDS.426 or Lactobacillus_kitasatonis_MAG_01__testmultiplegenomes.RAST.CDS.1184 | -
Lyxose isomerase | L-Lyxose → L-xylulose | cytosol | 5.3.1.- | Lactobacillus_kitasatonis_MAG_01__testmultiplegenomes.RAST.CDS.930 | -
Rhamnulokinase | ATP + L-xylulose ⇌ ADP + H+ + L-Xylulose 1-phosphate | cytosol | - | Lactobacillus_kitasatonis_MAG_01__testmultiplegenomes.RAST.CDS.928 | -
UDPglucoseNAD+ oxidoreductase | H2O + 2 NAD+ + UDPglucose ⇌ 3 H+ + 2 NADH + UDP-D-glucuronate | cytosol | - | Lactobacillus_kitasatonis_MAG_01__testmultiplegenomes.RAST.CDS.1614 | -

Genes: Lactobacillus_kitasatonis_MAG_01__testmultiplegenomes.RAST.CDS.426, Lactobacillus_kitasatonis_MAG_01__testmultiplegenomes.RAST.CDS.1184, Lactobacillus_kitasatonis_MAG_01__testmultiplegenomes.RAST.CDS.930, Lactobacillus_kitasatonis_MAG_01__testmultiplegenomes.RAST.CDS.928, Lactobacillus_kitasatonis_MAG_01__testmultiplegenomes.RAST.CDS.1614